Organism: Solanum tuberosum
Source: MapMan bin assignment (PLAZA 5.0)

Genes assigned to this bin (49):
PGSC0003DMG401031204, PGSC0003DMG400020965, PGSC0003DMG400020939, PGSC0003DMG400027337, LOC102594859, PGSC0003DMG400016905, PGSC0003DMG400021868, PGSC0003DMG402029198, LOC102581446, PGSC0003DMG400024419, PGSC0003DMG400040094, PGSC0003DMG403011252, LOC102594847, PGSC0003DMG402011252, PGSC0003DMG400011783, PGSC0003DMG400003022, PGSC0003DMG402029202, PGSC0003DMG402015022, PGSC0003DMG400020595, PGSC0003DMG401031070, LOC102584119, PGSC0003DMG400019782, LOC102596298, PGSC0003DMG400019783, PGSC0003DMG400013033,
LOC102582072, PGSC0003DMG400017924, PGSC0003DMG400018286, PGSC0003DMG400024442, PGSC0003DMG400038580, LOC102599238, PGSC0003DMG401011252, PGSC0003DMG400024420, LOC102598796, LOC102597215, PGSC0003DMG400011279, PGSC0003DMG401006258, PGSC0003DMG400010585, PGSC0003DMG400018066, PGSC0003DMG400005595, PGSC0003DMG400019784, PGSC0003DMG400013034, PGSC0003DMG400013228, PGSC0003DMG400026279, PGSC0003DMG400020680, LOC102605846, PGSC0003DMG400011775, LOC102582444, LOC102583484

MapMan bin: Secondary metabolism > terpenoids > terpene biosynthesis > mono-/sesquiterpene-/diterpene synthase
Identifier: 9.1.4.2
Parent bin: Secondary metabolism > terpenoids > terpene biosynthesis
